Organism: Arabidopsis thaliana
Source: MapMan bin assignment (MapMan store resource 532)

Genes assigned to this bin (2):
- HOG1 (S-adenosyl-L-homocysteine hydrolase)
- SAHH2 (S-adenosyl-l-homocysteine (SAH) hydrolase 2)

MapMan bin: Coenzyme metabolism > S-adenosyl methionine (SAM) cycle > S-adenosyl homocysteine hydrolase (SAHH)
Identifier: 7.3.2
Parent bin: Coenzyme metabolism > S-adenosyl methionine (SAM) cycle
